Thiamine diphosphate biosynthesis in Pedobacter africanus

Class: Cofactor biosynthesis. Proteins placed by automatic annotation (unreviewed entries).

Sub-pathway: thiamine phosphate from 4-amino-2-methyl-5-diphosphomethylpyrimidine and 4-methyl-5-(2-phosphoethyl)-thiazole
Step 1 of 1: thiamine phosphate synthase (EC 2.5.1.3). Genes: thiE (SAMN04488524_2997, A0A1W2CNP4)
  4-methyl-5-(2-phosphooxyethyl)-thiazole + 4-amino-2-methyl-5-(diphosphooxymethyl)pyrimidine + H(+) = thiamine phosphate + diphosphate [RHEA:22328]
  2-[(2R,5Z)-2-carboxy-4-methylthiazol-5(2H)-ylidene]ethyl phosphate + 4-amino-2-methyl-5-(diphosphooxymethyl)pyrimidine + 2 H(+) = thiamine phosphate + CO2 + diphosphate [RHEA:47844]
  2-(2-carboxy-4-methylthiazol-5-yl)ethyl phosphate + 4-amino-2-methyl-5-(diphosphooxymethyl)pyrimidine + 2 H(+) = thiamine phosphate + CO2 + diphosphate [RHEA:47848]

Sub-pathway: thiamine diphosphate from thiamine phosphate
Step 1 of 1: thiamine-phosphate kinase (EC 2.7.4.16). Genes: thiL (SAMN04488524_2130, A0A1W2B967)
  thiamine phosphate + ATP = thiamine diphosphate + ADP [RHEA:15913]

Not placed at a step:
Member: phosphomethylpyrimidine synthase (EC 4.1.99.17). Genes: thiC (SAMN04488524_3000, A0A1W2CN16)
  5-amino-1-(5-phospho-beta-D-ribosyl)imidazole + S-adenosyl-L-methionine = 4-amino-2-methyl-5-(phosphooxymethyl)pyrimidine + CO + 5'-deoxyadenosine + formate + L-methionine + 3 H(+) [RHEA:24840]
Member: thiazole synthase (EC 2.8.1.10). Genes: thiG (SAMN04488524_2996, A0A1W2CM22)
  [ThiS sulfur-carrier protein]-C-terminal-Gly-aminoethanethioate + 2-iminoacetate + 1-deoxy-D-xylulose 5-phosphate = [ThiS sulfur-carrier protein]-C-terminal Gly-Gly + 2-[(2R,5Z)-2-carboxy-4-methylthiazol-5(2H)-ylidene]ethyl phosphate + 2 H2O + H(+) [RHEA:26297]
